# Phytohormone action > signalling peptides > NCRP (non-cysteine-rich-peptide) category > CEP-peptide activity > CEP-peptide receptor (CEPR)

Organism: Avicennia marina
Source: MapMan bin assignment (PLAZA 5.0)

Genes assigned to this bin (4):
- MSTRG.25005
- MSTRG.25454
- MSTRG.24407
- MSTRG.1534

Identifier: 11.10.1.3.2
Parent bin: Phytohormone action > signalling peptides > NCRP (non-cysteine-rich-peptide) category > CEP-peptide activity
